# Pentose and glucuronate interconversions - Sulfurimonas autotrophica
KEGG pathway sua00040
Organism: Sulfurimonas autotrophica (Prokaryotes > Bacteria > Campylobacterota > Sulfurimonas)
Derived from the reference map by orthology, which does not show that the pathway is active here.
Class: Metabolism > Carbohydrate metabolism

[Reactions]
D-Glucose 1-phosphate => UDP-glucose. UTP + D-Glucose 1-phosphate <=> Diphosphate + UDP-glucose (R00289, EC 2.7.7.9). Catalysed by UTP--glucose-1-phosphate uridylyltransferase: Saut_1512.
D-Ribulose 5-phosphate <=> D-Xylulose 5-phosphate (R01529, EC 5.1.3.1). Catalysed by ribulose-phosphate 3-epimerase: Saut_0572.
D-Ribulose 1-phosphate <=> Glycerone phosphate + Glycolaldehyde (R12696, EC 4.1.2.17). Catalysed by L-fuculose-phosphate aldolase: Saut_1413.
